# Porphyrin metabolism - Yoonia vestfoldensis
KEGG pathway lvs00860
Organism: Yoonia vestfoldensis (Prokaryotes > Bacteria > Alphaproteobacteria > Yoonia)
Derived from the reference map by orthology, which does not show that the pathway is active here.
Class: Metabolism > Metabolism of cofactors and vitamins

Cobalamin biosynthesis, anaerobic, uroporphyrinogen III => sirohydrochlorin => cobyrinate a,c-diamide (module M00924, partly present)
1) Uroporphyrinogen III => Precorrin 2. 2 S-Adenosyl-L-methionine + Uroporphyrinogen III <=> 2 S-Adenosyl-L-homocysteine + Precorrin 2 (R03194, EC 2.1.1.107). Catalysed by uroporphyrin-III C-methyltransferase / precorrin-2 dehydrogenase / sirohydrochlorin ferrochelatase: cysG (LOKVESSMR4R_01168); uroporphyrin-III C-methyltransferase: cobA (LOKVESSMR4R_01277).
2) Precorrin 2 => Sirohydrochlorin. Precorrin 2 + NAD+ <=> Sirohydrochlorin + NADH + H+ (R03947, EC 1.3.1.76). Catalysed by uroporphyrin-III C-methyltransferase / precorrin-2 dehydrogenase / sirohydrochlorin ferrochelatase: cysG.
3) Sirohydrochlorin => Cobalt-sirohydrochlorin. Sirohydrochlorin + Cobalt ion <=> Cobalt-sirohydrochlorin + 2 H+ (R05807, EC 4.99.1.3). Catalysed by sirohydrochlorin cobaltochelatase: cbiX (LOKVESSMR4R_00333).
4) Cobalt-sirohydrochlorin => Cobalt-factor III. Cobalt-sirohydrochlorin + S-Adenosyl-L-methionine <=> Cobalt-factor III + S-Adenosyl-L-homocysteine (R05808, EC 2.1.1.151). Catalysed by precorrin-2/cobalt-factor-2 C20-methyltransferase: cobI (LOKVESSMR4R_00336).
5) Cobalt-factor III => Cobalt-precorrin 4. S-Adenosyl-L-methionine + Cobalt-factor III + Reduced acceptor <=> S-Adenosyl-L-homocysteine + Cobalt-precorrin 4 + Acceptor (R11580, EC 2.1.1.272). Catalysed by cobalt-precorrin 5A hydrolase / cobalt-factor III methyltransferase / precorrin-3B C17-methyltransferase: cobJ (LOKVESSMR4R_00337).
6) Cobalt-precorrin 4 => Cobalt-precorrin 5A. Cobalt-precorrin 4 + S-Adenosyl-L-methionine <=> Cobalt-precorrin 5A + S-Adenosyl-L-homocysteine (R05810, EC 2.1.1.271). Catalysed by precorrin-4/cobalt-precorrin-4 C11-methyltransferase: cobM (LOKVESSMR4R_00338).
7) Cobalt-precorrin 5A => Cobalt-precorrin 5B. Cobalt-precorrin 5A + H2O <=> Cobalt-precorrin 5B + Acetaldehyde (R07772, EC 3.7.1.12). Catalysed by cobalt-precorrin 5A hydrolase / cobalt-factor III methyltransferase / precorrin-3B C17-methyltransferase: cobJ.
8) Cobalt-precorrin 5B => Cobalt-precorrin 6. Cobalt-precorrin 5B + S-Adenosyl-L-methionine <=> Cobalt-precorrin 6 + S-Adenosyl-L-homocysteine (R07773, EC 2.1.1.195). Catalysed by cobalt-precorrin-5B (C1)-methyltransferase: cbiD (LOKVESSMR4R_01278).
9) Cobalt-precorrin 6 => Cobalt-dihydro-precorrin 6. Cobalt-precorrin 6 + NADH + H+ <=> Cobalt-dihydro-precorrin 6 + NAD+ (R05812, EC 1.3.1.106). Catalysed by precorrin-6A/cobalt-precorrin-6A reductase: cobK (LOKVESSMR4R_01279).
10) Cobalt-dihydro-precorrin 6 => Cobalt-precorrin 7. Cobalt-dihydro-precorrin 6 + S-Adenosyl-L-methionine <=> Cobalt-precorrin 7 + S-Adenosyl-L-homocysteine + CO2 (R07774, EC 2.1.1.196). Catalysed by precorrin-6B C5,15-methyltransferase / cobalt-precorrin-6B C5,C15-methyltransferase: cobL (LOKVESSMR4R_00335).
11) Cobalt-precorrin 7 => Cobalt-precorrin 8. Cobalt-precorrin 7 + S-Adenosyl-L-methionine <=> Cobalt-precorrin 8 + S-Adenosyl-L-homocysteine (R07775, EC 2.1.1.289). Catalysed by precorrin-6B C5,15-methyltransferase / cobalt-precorrin-6B C5,C15-methyltransferase: cobL.
12) Cobalt-precorrin 8 <=> Cobyrinate (R05814, EC 5.4.99.60). Catalysed by precorrin-8X/cobalt-precorrin-8 methylmutase: cobH (LOKVESSMR4R_00334).
13) Cobyrinate => Cob(II)yrinate a,c diamide. Cobyrinate + 2 L-Glutamine + 2 ATP + 2 H2O <=> Cob(II)yrinate a,c diamide + 2 L-Glutamate + 2 ADP + 2 Orthophosphate (R05815, EC 6.3.5.11). Catalysed by cobyrinic acid a,c-diamide synthase: cobB (LOKVESSMR4R_01276).

Heme biosynthesis, plants and bacteria, glutamate => heme (module M00121, partly present)
1) L-Glutamate => L-Glutamyl-tRNA(Glu). tRNA(Glu) + L-Glutamate + ATP <=> L-Glutamyl-tRNA(Glu) + Diphosphate + AMP (R05578, EC 6.1.1.17). Catalysed by glutamyl-tRNA synthetase: gltX1 (LOKVESSMR4R_00581), gltX (LOKVESSMR4R_01245).
2) L-Glutamyl-tRNA(Glu) => (S)-4-Amino-5-oxopentanoate. Reaction R04109. No gene is listed for this step.
3) (S)-4-Amino-5-oxopentanoate => 5-Aminolevulinate. Reaction R02272. No gene is listed for this step.
4) 5-Aminolevulinate => Porphobilinogen. 2 5-Aminolevulinate <=> Porphobilinogen + 2 H2O (R00036, EC 4.2.1.24). Catalysed by porphobilinogen synthase: hemB (LOKVESSMR4R_01483).
5) Porphobilinogen => Hydroxymethylbilane. 4 Porphobilinogen + H2O <=> Hydroxymethylbilane + 4 Ammonia (R00084, EC 2.5.1.61). Catalysed by hydroxymethylbilane synthase: hemC (LOKVESSMR4R_00753).
6) Hydroxymethylbilane => Uroporphyrinogen III. Hydroxymethylbilane <=> Uroporphyrinogen III + H2O (R03165, EC 4.2.1.75). Catalysed by uroporphyrinogen-III synthase: LOKVESSMR4R_03487.
7) Uroporphyrinogen III => Coproporphyrinogen III. Uroporphyrinogen III <=> Coproporphyrinogen III + 4 CO2 (R03197, EC 4.1.1.37). Catalysed by uroporphyrinogen decarboxylase: hemE (LOKVESSMR4R_00752).
8) Coproporphyrinogen III => Protoporphyrinogen IX. Coproporphyrinogen III + Oxygen <=> Protoporphyrinogen IX + 2 CO2 + 2 H2O (R03220, EC 1.3.3.3). Catalysed by coproporphyrinogen III oxidase: hemF (LOKVESSMR4R_00751). Alternatively: Coproporphyrinogen III + 2 S-Adenosyl-L-methionine <=> Protoporphyrinogen IX + 2 CO2 + 2 L-Methionine + 2 5'-Deoxyadenosine (R06895, EC 1.3.98.3). Catalysed by oxygen-independent coproporphyrinogen III oxidase: hemN (LOKVESSMR4R_01349).
9) Protoporphyrinogen IX => Protoporphyrin. Protoporphyrinogen IX + 3 Acceptor <=> Protoporphyrin + 3 Reduced acceptor (R12605, EC 1.3.99.-). Catalysed by protoporphyrinogen IX oxidase: LOKVESSMR4R_00936, LOKVESSMR4R_03576.
10) Protoporphyrin => Heme. Protoporphyrin + Fe2+ <=> Heme + 2 H+ (R00310, EC 4.98.1.1). Catalysed by protoporphyrin/coproporphyrin ferrochelatase: hemH (LOKVESSMR4R_03547).

Cobalamin biosynthesis, cobyrinate a,c-diamide => cobalamin (module M00122, partly present)
1) Cob(II)yrinate a,c diamide => Adenosyl cobyrinate a,c diamide. 2 ATP + 2 Cob(II)yrinate a,c diamide + [Reduced NADPH---hemoprotein reductase] <=> 2 Triphosphate + 2 Adenosyl cobyrinate a,c diamide + [Oxidized NADPH---hemoprotein reductase] (R12184, EC 2.5.1.17). Catalysed by cob(I)alamin adenosyltransferase: yvqK (LOKVESSMR4R_00213); cob(I)alamin adenosyltransferase: cobO (LOKVESSMR4R_00319).
2) Adenosyl cobyrinate a,c diamide => Adenosyl cobyrinate hexaamide. Adenosyl cobyrinate a,c diamide + 4 L-Glutamine + 4 ATP + 4 H2O <=> Adenosyl cobyrinate hexaamide + 4 L-Glutamate + 4 Orthophosphate + 4 ADP (R05225, EC 6.3.5.10). Catalysed by adenosylcobyric acid synthase: cobQ (LOKVESSMR4R_02651).
3) Adenosyl cobyrinate hexaamide => Adenosyl cobinamide. ATP + Adenosyl cobyrinate hexaamide + (R)-1-Aminopropan-2-ol <=> ADP + Orthophosphate + Adenosyl cobinamide (R07302, EC 6.3.1.10). Catalysed by cobalamin biosynthesis protein CobC: hisC (LOKVESSMR4R_00329); adenosylcobinamide-phosphate synthase: cobD (LOKVESSMR4R_00328).
4) Adenosyl cobinamide => Adenosyl cobinamide phosphate. Adenosyl cobinamide + ATP <=> Adenosyl cobinamide phosphate + ADP (R05221, EC 2.7.1.156). Catalysed by adenosylcobinamide kinase / adenosylcobinamide-phosphate guanylyltransferase: cobP (LOKVESSMR4R_02757). Alternatively: Adenosyl cobinamide + GTP <=> Adenosyl cobinamide phosphate + GDP (R06558, EC 2.7.1.156). Catalysed by adenosylcobinamide kinase / adenosylcobinamide-phosphate guanylyltransferase: cobP.
* Alternative to steps 3-4: Adenosyl cobyrinate hexaamide => Adenosyl cobinamide phosphate. Adenosyl cobyrinate hexaamide + D-1-Aminopropan-2-ol O-phosphate + ATP <=> Adenosyl cobinamide phosphate + ADP + Orthophosphate (R06529, EC 6.3.1.10). Catalysed by cobalamin biosynthesis protein CobC: hisC; adenosylcobinamide-phosphate synthase: cobD.
5) Adenosyl cobinamide phosphate => Adenosine-GDP-cobinamide. Adenosyl cobinamide phosphate + GTP <=> Adenosine-GDP-cobinamide + Diphosphate (R05222, EC 2.7.7.62). Catalysed by adenosylcobinamide kinase / adenosylcobinamide-phosphate guanylyltransferase: cobP.
6) New starting compound: Dimethylbenzimidazole => N1-(5-Phospho-alpha-D-ribosyl)-5,6-dimethylbenzimidazole. Nicotinate D-ribonucleotide + Dimethylbenzimidazole <=> Nicotinate + N1-(5-Phospho-alpha-D-ribosyl)-5,6-dimethylbenzimidazole + H+ (R04148, EC 2.4.2.21). Catalysed by nicotinate-nucleotide--dimethylbenzimidazole phosphoribosyltransferase: cobU (LOKVESSMR4R_00929).
7) N1-(5-Phospho-alpha-D-ribosyl)-5,6-dimethylbenzimidazole => alpha-Ribazole. Reaction R04594. No gene is listed for this step.
8) Adenosine-GDP-cobinamide + alpha-Ribazole => Cobamide coenzyme. Cobamide coenzyme + GMP <=> Adenosine-GDP-cobinamide + alpha-Ribazole (R05223, EC 2.7.8.26). Catalysed by adenosylcobinamide-GDP ribazoletransferase: cobV (LOKVESSMR4R_00928).

Cobalamin biosynthesis, aerobic, uroporphyrinogen III => precorrin 2 => cobyrinate a,c-diamide (module M00925, partly present)
1) Uroporphyrinogen III => Precorrin 2. Reaction R03194 (cysG, cobA), as in step 1 of module M00924.
2) Precorrin 2 => Precorrin 3A. S-Adenosyl-L-methionine + Precorrin 2 <=> S-Adenosyl-L-homocysteine + Precorrin 3A + H+ (R03948, EC 2.1.1.130). Catalysed by precorrin-2/cobalt-factor-2 C20-methyltransferase: cobI.
3) Precorrin 3A => Precorrin 3B. Reaction R05217. No gene is listed for this step.
4) Precorrin 3B => Precorrin 4. S-Adenosyl-L-methionine + Precorrin 3B <=> S-Adenosyl-L-homocysteine + Precorrin 4 (R05180, EC 2.1.1.131). Catalysed by cobalt-precorrin 5A hydrolase / cobalt-factor III methyltransferase / precorrin-3B C17-methyltransferase: cobJ.
5) Precorrin 4 => Precorrin 5. S-Adenosyl-L-methionine + Precorrin 4 <=> S-Adenosyl-L-homocysteine + Precorrin 5 (R05181, EC 2.1.1.133). Catalysed by precorrin-4/cobalt-precorrin-4 C11-methyltransferase: cobM.
6) Precorrin 5 => Precorrin 6X. Reaction R05219. No gene is listed for this step.
7) Precorrin 6X => Precorrin 6Y. Precorrin 6Y + NADP+ <=> Precorrin 6X + NADPH + H+ (R05150, EC 1.3.1.54). Catalysed by precorrin-6A/cobalt-precorrin-6A reductase: cobK.
8) Precorrin 6Y => Precorrin 8X. 2 S-Adenosyl-L-methionine + Precorrin 6Y <=> 2 S-Adenosyl-L-homocysteine + Precorrin 8X + CO2 (R05149, EC 2.1.1.132). Catalysed by precorrin-6B C5,15-methyltransferase / cobalt-precorrin-6B C5,C15-methyltransferase: cobL.
9) Precorrin 8X <=> Hydrogenobyrinate (R05177, EC 5.4.99.61). Catalysed by precorrin-8X/cobalt-precorrin-8 methylmutase: cobH.
10) Hydrogenobyrinate => Hydrogenobyrinate a,c diamide. Hydrogenobyrinate + 2 L-Glutamine + 2 ATP + 2 H2O <=> Hydrogenobyrinate a,c diamide + 2 Orthophosphate + 2 L-Glutamate + 2 ADP (R05224, EC 6.3.5.9). Catalysed by cobyrinic acid a,c-diamide synthase: cobB.
11) Hydrogenobyrinate a,c diamide => Cob(II)yrinate a,c diamide. Hydrogenobyrinate a,c diamide + Cobalt ion + ATP + H2O <=> Cob(II)yrinate a,c diamide + Orthophosphate + ADP + H+ (R05227, EC 6.6.1.2). Catalysed by cobaltochelatase CobN: cobN (LOKVESSMR4R_00320); cobaltochelatase CobS: cobS (LOKVESSMR4R_01018); cobaltochelatase CobT: cobT (LOKVESSMR4R_01016).

Further reactions
* Coproporphyrin III => Fe-coproporphyrin III. Fe-coproporphyrin III + 2 H+ <=> Coproporphyrin III + Fe2+ (R11329, EC 4.99.1.9). Catalysed by protoporphyrin/coproporphyrin ferrochelatase: hemH.
* Glycine => 5-Aminolevulinate. Succinyl-CoA + Glycine <=> 5-Aminolevulinate + CoA + CO2 (R00830, EC 2.3.1.37). Catalysed by 5-aminolevulinate synthase: hemA (LOKVESSMR4R_01187), hemA (LOKVESSMR4R_03616).
* Sirohydrochlorin => Siroheme. Siroheme + 2 H+ <=> Fe2+ + Sirohydrochlorin (R02864, EC 4.99.1.4). Catalysed by uroporphyrin-III C-methyltransferase / precorrin-2 dehydrogenase / sirohydrochlorin ferrochelatase: cysG.
* Cob(I)yrinate a,c diamide => Adenosyl cobyrinate a,c diamide. Cob(I)yrinate a,c diamide + ATP <=> Adenosyl cobyrinate a,c diamide + Triphosphate (R05220, EC 2.5.1.17). Catalysed by cob(I)alamin adenosyltransferase: yvqK; cob(I)alamin adenosyltransferase: cobO.
* Uroporphyrinogen I => Coproporphyrinogen I. Uroporphyrinogen I <=> Coproporphyrinogen I + 4 CO2 (R04972, EC 4.1.1.37). Catalysed by uroporphyrinogen decarboxylase: hemE.
* Protoporphyrin => Magnesium protoporphyrin. ATP + Protoporphyrin + Magnesium cation + H2O <=> ADP + Orthophosphate + Magnesium protoporphyrin + 2 H+ (R03877, EC 6.6.1.1). Catalysed by magnesium chelatase subunit H: cobN (LOKVESSMR4R_03606); magnesium chelatase subunit D: bchD (LOKVESSMR4R_03619); magnesium chelatase subunit I: bchI (LOKVESSMR4R_03620).
* Magnesium protoporphyrin => Magnesium protoporphyrin monomethyl ester. S-Adenosyl-L-methionine + Magnesium protoporphyrin <=> S-Adenosyl-L-homocysteine + Magnesium protoporphyrin monomethyl ester (R04237, EC 2.1.1.11). Catalysed by magnesium-protoporphyrin O-methyltransferase: bchM (LOKVESSMR4R_03608).
* Magnesium protoporphyrin monomethyl ester => 13(1)-Hydroxy-magnesium-protoporphyrin IX 13-monomethyl ester. Magnesium protoporphyrin monomethyl ester + NADPH + H+ + Oxygen <=> 13(1)-Hydroxy-magnesium-protoporphyrin IX 13-monomethyl ester + NADP+ + H2O (R06265, EC 1.14.13.81). Catalysed by magnesium-protoporphyrin IX monomethyl ester (oxidative) cyclase: LOKVESSMR4R_03614.
* 13(1)-Hydroxy-magnesium-protoporphyrin IX 13-monomethyl ester => 13(1)-Oxo-magnesium-protoporphyrin IX 13-monomethyl ester. 13(1)-Hydroxy-magnesium-protoporphyrin IX 13-monomethyl ester + NADPH + H+ + Oxygen <=> 13(1)-Oxo-magnesium-protoporphyrin IX 13-monomethyl ester + NADP+ + 2 H2O (R06266, EC 1.14.13.81). Catalysed by magnesium-protoporphyrin IX monomethyl ester (oxidative) cyclase: LOKVESSMR4R_03614.
* 13(1)-Oxo-magnesium-protoporphyrin IX 13-monomethyl ester => Divinylprotochlorophyllide. 13(1)-Oxo-magnesium-protoporphyrin IX 13-monomethyl ester + NADPH + H+ + Oxygen <=> Divinylprotochlorophyllide + NADP+ + 2 H2O (R06267, EC 1.14.13.81). Catalysed by magnesium-protoporphyrin IX monomethyl ester (oxidative) cyclase: LOKVESSMR4R_03614.
* Chlorophyllide => Chlorophyll a. Chlorophyllide + Phytyl diphosphate <=> Chlorophyll a + Diphosphate (R06284, EC 2.5.1.62). Catalysed by chlorophyll/bacteriochlorophyll a synthase: ubiA (LOKVESSMR4R_03328).
* Chlorophyllide => 3-Vinylbacteriochlorophyllide a. Chlorophyllide + 2 Reduced ferredoxin + ATP + H2O + 2 H+ <=> 3-Vinylbacteriochlorophyllide a + 2 Oxidized ferredoxin + ADP + Orthophosphate (R09053, EC 1.3.7.15). Catalysed by 3,8-divinyl chlorophyllide a/chlorophyllide a reductase subunit X: bchX (LOKVESSMR4R_03679); 3,8-divinyl chlorophyllide a/chlorophyllide a reductase subunit Y: bchY (LOKVESSMR4R_03680); 3,8-divinyl chlorophyllide a/chlorophyllide a reductase subunit Z: bchZ (LOKVESSMR4R_03681).
* 3-Vinylbacteriochlorophyllide a => 3-Hydroxyethylbacteriochlorophyllide a. 3-Vinylbacteriochlorophyllide a + H2O <=> 3-Hydroxyethylbacteriochlorophyllide a (R09054, EC 4.2.1.165). Catalysed by 3-vinyl bacteriochlorophyllide hydratase: LOKVESSMR4R_03603.
* 3-Hydroxyethylbacteriochlorophyllide a => Bacteriochlorophyllide a. 3-Hydroxyethylbacteriochlorophyllide a + NAD+ <=> Bacteriochlorophyllide a + NADH + H+ (R09055, EC 1.1.1.396). Catalysed by bacteriochlorophyllide a dehydrogenase: lgoD (LOKVESSMR4R_03678).
* Bacteriochlorophyllide b => Geranylgeranyl bacteriochlorophyllide b. Bacteriochlorophyllide b + Geranylgeranyl diphosphate <=> Geranylgeranyl bacteriochlorophyllide b + Diphosphate (R11517, EC 2.5.1.133). Catalysed by chlorophyll/bacteriochlorophyll a synthase: ubiA.
* Geranylgeranyl bacteriochlorophyllide b => Bacteriochlorophyll b. Geranylgeranyl bacteriochlorophyllide b + 3 NADPH + 3 H+ <=> Bacteriochlorophyll b + 3 NADP+ (R11518, EC 1.3.1.111). Catalysed by geranylgeranyl diphosphate/geranylgeranyl-bacteriochlorophyllide a reductase: LOKVESSMR4R_03330.
* Bacteriochlorophyllide a => Geranylgeranyl bacteriochlorophyllide a. Geranylgeranyl diphosphate + Bacteriochlorophyllide a <=> Geranylgeranyl bacteriochlorophyllide a + Diphosphate (R11514, EC 2.5.1.133). Catalysed by chlorophyll/bacteriochlorophyll a synthase: ubiA.
* Geranylgeranyl bacteriochlorophyllide a => Bacteriochlorophyll a. Bacteriochlorophyll a + 3 NADP+ <=> Geranylgeranyl bacteriochlorophyllide a + 3 NADPH + 3 H+ (R11226, EC 1.3.1.111). Catalysed by geranylgeranyl diphosphate/geranylgeranyl-bacteriochlorophyllide a reductase: LOKVESSMR4R_03330.
* Chlorophyllide => 3-Hydroxyethylchlorophyllide a. Chlorophyllide + H2O <=> 3-Hydroxyethylchlorophyllide a (R09059, EC 4.2.1.165). Catalysed by 3-vinyl bacteriochlorophyllide hydratase: LOKVESSMR4R_03603.
* 3-Hydroxyethylchlorophyllide a => 3-Hydroxyethylbacteriochlorophyllide a. 3-Hydroxyethylchlorophyllide a + 2 Reduced ferredoxin + ATP + H2O + 2 H+ <=> 3-Hydroxyethylbacteriochlorophyllide a + 2 Oxidized ferredoxin + ADP + Orthophosphate (R09060, EC 1.3.7.15). Catalysed by 3,8-divinyl chlorophyllide a/chlorophyllide a reductase subunit X: bchX; 3,8-divinyl chlorophyllide a/chlorophyllide a reductase subunit Y: bchY; 3,8-divinyl chlorophyllide a/chlorophyllide a reductase subunit Z: bchZ.
* Chlorophyllide b => Chlorophyll b. Chlorophyllide b + Phytyl diphosphate <=> Chlorophyll b + Diphosphate (R09067, EC 2.5.1.62). Catalysed by chlorophyll/bacteriochlorophyll a synthase: ubiA.
* Protochlorophyllide => Chlorophyllide. Chlorophyllide + Oxidized ferredoxin + 2 ADP + 2 Orthophosphate <=> Protochlorophyllide + Reduced ferredoxin + 2 ATP + 2 H2O (R06282, EC 1.3.7.7). Catalysed by light-independent protochlorophyllide reductase subunit L: bchL (LOKVESSMR4R_03607); light-independent protochlorophyllide reductase subunit N: bchN (LOKVESSMR4R_03604); light-independent protochlorophyllide reductase subunit B: bchB (LOKVESSMR4R_03605).
* Heme => Heme O. Heme + H2O + trans,trans-Farnesyl diphosphate <=> Heme O + Diphosphate (R07411, EC 2.5.1.141). Catalysed by heme o synthase: ctaB (LOKVESSMR4R_00694).
* Heme O => Heme A. Heme O + H2O + 2 Acceptor <=> Heme A + 2 Reduced acceptor (R07412, EC 1.17.99.9). Catalysed by heme a synthase: ctaA (LOKVESSMR4R_01444).
* Heme => Biliverdin-IX-delta + Fe2+. Heme + 3 Reduced acceptor + 3 Oxygen <=> Biliverdin-IX-delta + CO + Fe2+ + 3 Acceptor + 3 H2O (R11816, EC 1.14.99.58). Catalysed by heme oxygenase (biliverdin-IX-beta and delta-forming): LOKVESSMR4R_02310.
* Heme => Biliverdin-IX-beta + Fe2+. Heme + 3 Reduced acceptor + 3 Oxygen <=> Biliverdin-IX-beta + CO + Fe2+ + 3 Acceptor + 3 H2O (R11817, EC 1.14.99.58). Catalysed by heme oxygenase (biliverdin-IX-beta and delta-forming): LOKVESSMR4R_02310.
* Cob(I)alamin => Cobamide coenzyme. ATP + Cob(I)alamin <=> Triphosphate + Cobamide coenzyme (R01492, EC 2.5.1.17). Catalysed by cob(I)alamin adenosyltransferase: yvqK; cob(I)alamin adenosyltransferase: cobO.
* Cobinamide => Adenosyl cobinamide. ATP + Cobinamide <=> Triphosphate + Adenosyl cobinamide (R07268, EC 2.5.1.17). Catalysed by cob(I)alamin adenosyltransferase: yvqK; cob(I)alamin adenosyltransferase: cobO.

Other genes on the map
* [EC:6.6.1.1]
